Chorismate biosynthesis in Hymenobacter setariae

Class: Metabolic intermediate biosynthesis. Proteins placed by automatic annotation (unreviewed entries).

Sub-pathway: chorismate from D-erythrose 4-phosphate and phosphoenolpyruvate
Step 3 of 7: 3-dehydroquinate dehydratase (EC 4.2.1.10). Genes: aroQ (FNT36_01960, A0A558C241)
  3-dehydroquinate = 3-dehydroshikimate + H2O [RHEA:21096]
Step 5 of 7: shikimate kinase (EC 2.7.1.71). Genes: aroK (FNT36_11555, A0A558BUD0)
  shikimate + ATP = 3-phosphoshikimate + ADP + H(+) [RHEA:13121]
Step 6 of 7: 3-phosphoshikimate 1-carboxyvinyltransferase (EC 2.5.1.19). Genes: aroA (FNT36_04825, A0A558C3S8)
  3-phosphoshikimate + phosphoenolpyruvate = 5-O-(1-carboxyvinyl)-3-phosphoshikimate + phosphate [RHEA:21256]
Step 7 of 7: chorismate synthase (EC 4.2.3.5). Genes: aroC (FNT36_13500, A0A558BVE6)
  5-O-(1-carboxyvinyl)-3-phosphoshikimate = chorismate + phosphate [RHEA:21020]
